A KEGG organism pathway
Organism: Actinomadura welshii (Prokaryotes > Bacteria > Actinomycetota > Actinomadura)
The steps and any description are KEGG's general ones. This genome's genes are matched to them by orthology.

## Genes
- ACN3XK_42380: polyribonucleotide nucleotidyltransferase [K00962; EC 2.7.7.8]
- ACN3XK_44065: polyribonucleotide nucleotidyltransferase [K00962; EC 2.7.7.8]
- ruvC (ACN3XK_34435): (GenBank) crossover junction endodeoxyribonuclease RuvC [K01159; EC 3.1.21.10]
- ruvC (ACN3XK_35050): (GenBank) crossover junction endodeoxyribonuclease RuvC [K01159; EC 3.1.21.10]
- dnaB (ACN3XK_63690): (GenBank) replicative DNA helicase [K02314; EC 5.6.2.3]
- dnaB (ACN3XK_63920): (GenBank) replicative DNA helicase [K02314; EC 5.6.2.3]
- dnaG (ACN3XK_41725): (GenBank) DNA primase [K02316; EC 2.7.7.101]
- dnaG (ACN3XK_43395): (GenBank) DNA primase [K02316; EC 2.7.7.101]
- polA (ACN3XK_25445): (GenBank) DNA polymerase I [K02335; EC 2.7.7.7]
- polA (ACN3XK_38165): (GenBank) DNA polymerase I [K02335; EC 2.7.7.7]
- polA (ACN3XK_39915): (GenBank) DNA polymerase I [K02335; EC 2.7.7.7]
- dnaE (ACN3XK_05040): (GenBank) DNA polymerase III subunit alpha [K02337; EC 2.7.7.7]
- dnaE (ACN3XK_38445): (GenBank) DNA polymerase III subunit alpha [K02337; EC 2.7.7.7]
- dnaE (ACN3XK_40195): (GenBank) DNA polymerase III subunit alpha [K02337; EC 2.7.7.7]
- dnaN (ACN3XK_63180): (GenBank) DNA polymerase III subunit beta [K02338; EC 2.7.7.7]
- dnaN (ACN3XK_63495): (GenBank) DNA polymerase III subunit beta [K02338; EC 2.7.7.7]
- dnaN (ACN3XK_64175): (GenBank) DNA polymerase III subunit beta [K02338; EC 2.7.7.7]
- dnaN (ACN3XK_64270): (GenBank) DNA polymerase III subunit beta [K02338; EC 2.7.7.7]
- holA (ACN3XK_42020): (GenBank) DNA polymerase III subunit delta [K02340; EC 2.7.7.7]
- holA (ACN3XK_43685): (GenBank) DNA polymerase III subunit delta [K02340; EC 2.7.7.7]
- ACN3XK_60155: DNA polymerase III subunit delta' [K02341; EC 2.7.7.7]
- ACN3XK_60250: DNA polymerase III subunit delta' [K02341; EC 2.7.7.7]
- ACN3XK_39345: DEDD exonuclease domain-containing protein [K02342; EC 2.7.7.7]
- ACN3XK_41105: DEDD exonuclease domain-containing protein [K02342; EC 2.7.7.7]
- ACN3XK_70875: exonuclease domain-containing protein [K02342; EC 2.7.7.7]
- ACN3XK_63070: DNA polymerase III subunit gamma and tau [K02343; EC 2.7.7.7]
- ACN3XK_63380: DNA polymerase III subunit gamma and tau [K02343; EC 2.7.7.7]
- ruvB (ACN3XK_34425): (GenBank) Holliday junction branch migration DNA helicase RuvB [K03551; EC 5.6.2.4]
- ruvB (ACN3XK_35040): (GenBank) Holliday junction branch migration DNA helicase RuvB [K03551; EC 5.6.2.4]
- recA (ACN3XK_42160): recombinase RecA [K03553]
- ACN3XK_24715: ATP-dependent RecD-like DNA helicase [K03581; EC 3.1.11.5]
- ACN3XK_25135: ATP-dependent RecD-like DNA helicase [K03581; EC 3.1.11.5]
- recO (ACN3XK_41865): DNA repair protein RecO (recombination protein O) [K03584]
- recO (ACN3XK_43525): DNA repair protein RecO (recombination protein O) [K03584]
- recF (ACN3XK_64185): DNA replication and repair protein RecF [K03629]
- recF (ACN3XK_64280): DNA replication and repair protein RecF [K03629]
- recN (ACN3XK_33980): DNA repair protein RecN (Recombination protein N) [K03631]
- recN (ACN3XK_34125): DNA repair protein RecN (Recombination protein N) [K03631]
- recQ (ACN3XK_01790): (GenBank) DNA helicase RecQ [K03654; EC 5.6.2.4]
- recQ (ACN3XK_02090): (GenBank) DNA helicase RecQ [K03654; EC 5.6.2.4]
- ACN3XK_18895: RecQ family ATP-dependent DNA helicase [K03654; EC 5.6.2.4]
- ACN3XK_21265: RecQ family ATP-dependent DNA helicase [K03654; EC 5.6.2.4]
- recG (ACN3XK_44690): (GenBank) ATP-dependent DNA helicase RecG [K03655; EC 5.6.2.4]
- recG (ACN3XK_45580): (GenBank) ATP-dependent DNA helicase RecG [K03655; EC 5.6.2.4]
- ACN3XK_73630: ATP-binding protein [K03655; EC 5.6.2.4]
- ACN3XK_14505: ATP-dependent helicase [K03657; EC 5.6.2.4]
- ACN3XK_14675: ATP-dependent helicase [K03657; EC 5.6.2.4]
- ACN3XK_48325: ATP-dependent DNA helicase UvrD2 [K03657; EC 5.6.2.4]
- ACN3XK_48915: ATP-dependent DNA helicase UvrD2 [K03657; EC 5.6.2.4]
- pcrA (ACN3XK_56345): (GenBank) DNA helicase PcrA [K03657; EC 5.6.2.4]
- pcrA (ACN3XK_56915): (GenBank) DNA helicase PcrA [K03657; EC 5.6.2.4]
- ACN3XK_38955: primosomal protein N' [K04066; EC 5.6.2.4]
- ACN3XK_40725: primosomal protein N' [K04066; EC 5.6.2.4]

This pathway is Homologous recombination - Actinomadura welshii.
KEGG pathway aws03440
Class: Genetic Information Processing > Replication and repair
